# Biosynthesis of various plant secondary metabolites - Carya illinoinensis (pecan)
KEGG pathway cill00999
Organism: Carya illinoinensis (pecan) (Eukaryotes > Plants > Eudicots > Walnut family)
Genes are placed on KEGG's reference pathway by orthology. The organism may not use every step.
Class: Metabolism > Biosynthesis of other secondary metabolites

[Mugineic acid biosynthesis, methionine => 3-epihydroxymugineic acid (module M00953, partly present)]
Step 1: L-Methionine => S-Adenosyl-L-methionine. Orthophosphate + Diphosphate + S-Adenosyl-L-methionine <=> ATP + L-Methionine + H2O (R00177, EC 2.5.1.6). Catalysed by S-adenosylmethionine synthetase: 122276361, 122316042, 122316595, 122317048, 122318799.
Step 2: S-Adenosyl-L-methionine => Nicotianamine. 3 S-Adenosyl-L-methionine <=> 3 5'-Methylthioadenosine + Nicotianamine (R00075, EC 2.5.1.43). Catalysed by nicotianamine synthase: 122316727, 122317470, 122318255.
Step 3: Nicotianamine => 3''-Deamino-3''-oxonicotianamine. Reaction R07277. No gene is listed for this step.
Step 4: 3''-Deamino-3''-oxonicotianamine => 2'-Deoxymugineic acid. 2'-Deoxymugineic acid + NAD+ <=> 3''-Deamino-3''-oxonicotianamine + NADH + H+ (R07141, EC 1.1.1.285). Catalysed by 3''-deamino-3''-oxonicotianamine reductase: 122294899, 122280787, 122290876, 122292665. Alternatively: 2'-Deoxymugineic acid + NADP+ <=> 3''-Deamino-3''-oxonicotianamine + NADPH + H+ (R07142, EC 1.1.1.285). Catalysed by 3''-deamino-3''-oxonicotianamine reductase: 122294899, 122280787, 122290876, 122292665.
Step 5: 2'-Deoxymugineic acid => Mugineic acid. Reaction R07185. No gene is listed for this step.
Step 6: Mugineic acid => 3-Epihydroxymugineic acid. Reaction R07186. No gene is listed for this step.
Step 7: From the product of step 4: 2'-Deoxymugineic acid => 3-Epihydroxy-2'-deoxymugineic acid. Reaction R07187. No gene is listed for this step.
Step 8: 3-Epihydroxy-2'-deoxymugineic acid => 3-Epihydroxymugineic acid. Reaction R12826. No gene is listed for this step.

[Further reactions]
- (S)-2,3-Epoxysqualene <=> beta-Amyrin (R06469, EC 5.4.99.39). Catalysed by beta-amyrin synthase: 122313494, 122313509, 122313531.
- beta-Amyrin => Oleanolic acid. beta-Amyrin + 3 Oxygen + 3 [Reduced NADPH---hemoprotein reductase] <=> Oleanolic acid + 3 [Oxidized NADPH---hemoprotein reductase] + 4 H2O (R10924, EC 1.14.14.126). Catalysed by beta-amyrin 28-monooxygenase: 122297779, 122298391, 122298465, 122299529, 122318267, 122274987, 122298361.
- (+)-Pinoresinol => Lariciresinol. Lariciresinol + NADP+ <=> (+)-Pinoresinol + NADPH + H+ (R10225, EC 1.23.1.1). Catalysed by pinoresinol/lariciresinol reductase: 122281553, 122281556, 122290381.
- Lariciresinol => Secoisolariciresinol. Secoisolariciresinol + NADP+ <=> Lariciresinol + NADPH + H+ (R10226, EC 1.23.1.2). Catalysed by pinoresinol/lariciresinol reductase: 122281553, 122281556, 122290381.
- (-)-Pinoresinol => (-)-Lariciresinol. (-)-Lariciresinol + NADP+ <=> (-)-Pinoresinol + NADPH + H+ (R10227, EC 1.23.1.3). Catalysed by pinoresinol/lariciresinol reductase: 122281553, 122281556, 122290381.
- (-)-Lariciresinol => (+)-Secoisolariciresinol. (+)-Secoisolariciresinol + NADP+ <=> (-)-Lariciresinol + NADPH + H+ (R10228, EC 1.23.1.4). Catalysed by pinoresinol/lariciresinol reductase: 122281553, 122281556, 122290381.
- cis-beta-D-Glucosyl-2-hydroxycinnamate => cis-2-Hydroxycinnamate. cis-beta-D-Glucosyl-2-hydroxycinnamate + H2O <=> cis-2-Hydroxycinnamate + D-Glucose (R04998, EC 3.2.1.21). Catalysed by beta-glucosidase: 122279255, 122313343, 122313424, 122314318, 122282644, 122289846, 122290120, 122290749, 122290759, 122290760, 122319019, 122291242, 122291545, 122292455, 122292475, 122292501, 122292999, 122293817, 122294212, 122308980; beta-glucosidase: 122294561, 122294562, 122278879, 122279631, 122290764, 122291260, 122291522, 122291539, 122292476, 122292740, 122293211; beta-glucosidase: 122276460, 122297280.
- Feruloyl-CoA => 6-Hydroxyferuloyl-CoA. Feruloyl-CoA + 2-Oxoglutarate + Oxygen <=> 6-Hydroxyferuloyl-CoA + Succinate + CO2 (R11549, EC 1.14.11.61). Catalysed by feruloyl-CoA 6-hydroxylase: 122294945, 122292889.
- Scopoletin => Scopolin. UDP-glucose + Scopoletin <=> UDP + Scopolin (R03594, EC 2.4.1.128). Catalysed by scopoletin glucosyltransferase: 122294771, 122295169, 122278842, 122311327, 122311614, 122312014, 122312302, 122313743, 122279984, 122301825, 122293334, 122293383, 122293470, 122293505, 122293955.
- Scopoletin => Fraxetin. Scopoletin + 2-Oxoglutarate + Oxygen <=> Fraxetin + Succinate + CO2 (R12222, EC 1.14.11.60). Catalysed by scopoletin 8-hydroxylase: 122311404.
- Fraxetin => Sideretin. Fraxetin + [Reduced NADPH---hemoprotein reductase] + Oxygen <=> Sideretin + [Oxidized NADPH---hemoprotein reductase] + H2O (R12223, EC 1.14.14.164). Catalysed by fraxetin 5-hydroxylase: 122297470.
- 3-Dehydroshikimate => 3,5-Dehydroshikimate. 3-Dehydroshikimate + NADP+ <=> 3,5-Dehydroshikimate + NADPH + H+ (R12885, EC 1.1.1.25). Catalysed by 3-dehydroquinate dehydratase / shikimate dehydrogenase: 122300467, 122314743, 122314841, 122317041, 122317288, 122319396.
- Gallate => 1-O-Galloyl-beta-D-glucose. UDP-glucose + Gallate <=> UDP + 1-O-Galloyl-beta-D-glucose (R03297, EC 2.4.1.136). Catalysed by gallate 1-beta-glucosyltransferase: 122311546, 122314277.
